AGORA2 Bifidobacterium kashiwanohense DSM 21854: Glyoxylate and dicarboxylate metabolism
Organism: Bifidobacterium kashiwanohense DSM 21854
5 reactions and 6 genes.

1. Formate Dehydrogenase (FDH), EC 1.2.1.2
   Formate + NAD+ => CO2 + NADH  (cytosol)
   Genes: g.239945.CDS.1983

2. Glycoaldehyde:CO2 ligase (GCALDL), EC 4.1.1.40
   CO2 + glycolaldehyde => H+ + 3-hydroxypyruvate  (cytosol)
   Genes: g.239945.CDS.528 or g.239945.CDS.954

3. Glycerate Kinase (GLYCK2), EC 2.7.1.165, 2.7.1.31
   ATP + D-glycerate => D-Glycerate 2-phosphate + ADP + H+  (cytosol)
   Genes: g.239945.CDS.6

4. lacaldehyde reductase (S-propane-1,2-diol forming) (LCARS), EC 1.1.1.77
   H+ + (S)-lactaldehyde + NADH <=> (S)-propane-1,2-diol + NAD+  (cytosol)
   Genes: g.239945.CDS.908 or g.239945.CDS.908

5. Phosphoglycolate Phosphatase (PGLYCP), EC 3.1.3.18
   2-phosphonatoglycolate(3-) + H2O => glycolate + phosphate  (cytosol)
   Genes: g.239945.CDS.726